FAD biosynthesis in Mycobacteroides chelonae

Class: Cofactor biosynthesis. Proteins placed by automatic annotation (unreviewed entries).

Sub-pathway: FAD from FMN
Step 1 of 1: FAD synthase (EC 2.7.7.2); riboflavin kinase (EC 2.7.1.26). Genes: BKG84_23350 (A0A1S1LU20), BKG84_27965 (A0A1S1LXL7)
  FMN + ATP + H(+) = FAD + diphosphate [RHEA:17237]
  riboflavin + ATP = FMN + ADP + H(+) [RHEA:14357]
